Lysine degradation - Deinococcus maricopensis
KEGG pathway dmr00310
Organism: Deinococcus maricopensis (Prokaryotes > Bacteria > Deinococcota > Deinococcus)
Projected from a reference pathway through KEGG orthologs, so not all of it need apply to this organism.
Class: Metabolism > Amino acid metabolism

Reactions
  (S)-2-Hydroxyglutarate => 2-Oxoglutarate. (S)-2-Hydroxyglutarate + Quinone <=> 2-Oxoglutarate + Hydroquinone (R12217, EC 1.1.5.13). Catalysed by (S)-2-hydroxyglutarate dehydrogenase: Deima_0166.
  Glutaryl-CoA => Crotonoyl-CoA. Glutaryl-CoA + Electron-transferring flavoprotein <=> Crotonoyl-CoA + Reduced electron-transferring flavoprotein + CO2 (R02488, EC 1.3.8.6). Catalysed by glutaryl-CoA dehydrogenase: Deima_3076.
  Crotonoyl-CoA => (S)-3-Hydroxybutanoyl-CoA. (S)-3-Hydroxybutanoyl-CoA <=> Crotonoyl-CoA + H2O (R03026, EC 4.2.1.17). Catalysed by enoyl-CoA hydratase: Deima_2626.
  Acetoacetyl-CoA => Acetyl-CoA. 2 Acetyl-CoA <=> CoA + Acetoacetyl-CoA (R00238, EC 2.3.1.9). Catalysed by acetyl-CoA C-acetyltransferase: Deima_0537, Deima_1183, Deima_1449.
  [Dihydrolipoyllysine-residue succinyltransferase] S-glutaryldihydrolipoyllysine => Glutaryl-CoA. Glutaryl-CoA + Enzyme N6-(dihydrolipoyl)lysine <=> CoA + [Dihydrolipoyllysine-residue succinyltransferase] S-glutaryldihydrolipoyllysine (R02571, EC 2.3.1.61). Catalysed by 2-oxoglutarate dehydrogenase E2 component (dihydrolipoamide succinyltransferase): Deima_2790.
  Enzyme N6-(dihydrolipoyl)lysine => Enzyme N6-(lipoyl)lysine. Enzyme N6-(dihydrolipoyl)lysine + NAD+ <=> Enzyme N6-(lipoyl)lysine + NADH + H+ (R07618, EC 1.8.1.4). Catalysed by dihydrolipoyl dehydrogenase: Deima_0504, Deima_2793.
  L-Lysine <=> (3S)-3,6-Diaminohexanoate (R00461, EC 5.4.3.2). Catalysed by lysine 2,3-aminomutase: Deima_1983.
  4-Trimethylammoniobutanal => 4-Trimethylammoniobutanoate. 4-Trimethylammoniobutanal + NAD+ + H2O <=> 4-Trimethylammoniobutanoate + NADH + H+ (R03283, EC 1.2.1.3). Catalysed by aldehyde dehydrogenase (NAD+): Deima_1008.
